Sec pathway in Mangrovimonas YM274

Genome GCF_030908385.1 (Bacteroidota); 6 of 9 orthologous groups present.

- SecA, Preprotein translocase subunit SecA (COG0653): RBH95_RS05555 (WP_307901705.1, 1117 aa)
- SecE, Preprotein translocase subunit SecE (COG0690): RBH95_RS05125 (WP_307901628.1, 64 aa)
- SecY, Preprotein translocase subunit SecY (COG0201): RBH95_RS12640 (WP_307899950.1, 447 aa)
- Srp, Signal recognition particle GTPase Srp/Ffh (COG0541): RBH95_RS12485 (WP_053975700.1, 442 aa)
- FtsY, Signal recognition particle GTPase FtsY (COG0552): RBH95_RS05400 (WP_307901676.1, 318 aa)
- YidC, Membrane protein insertase Oxa1/YidC/SpoIIIJ (COG0706): RBH95_RS05465 (WP_307901688.1, 633 aa)
Not found in this genome: SecB (COG1952), SecG (COG1314), Oxa1 (COG1422)
